5-phospho-alpha-D-ribose 1-diphosphate biosynthesis in Epibacterium ulvae

Class: Metabolic intermediate biosynthesis. Proteins placed by automatic annotation (unreviewed entries).

Sub-pathway: 5-phospho-alpha-D-ribose 1-diphosphate from D-ribose 5-phosphate (route I)
Step 1 of 1: ribose-phosphate diphosphokinase (EC 2.7.6.1). Genes: prs (SAMN04488118_10234, A0A1G5PUL1)
  D-ribose 5-phosphate + ATP = 5-phospho-alpha-D-ribose 1-diphosphate + AMP + H(+) [RHEA:15609]

Sub-pathway: 5-phospho-alpha-D-ribose 1-diphosphate from D-ribose 5-phosphate (route II)
Step 3 of 3: ribose 1,5-bisphosphate phosphokinase (EC 2.7.4.23). Genes: phnN (SAMN04488118_101282, A0A1G5PLS2)
  alpha-D-ribose 1,5-bisphosphate + ATP = 5-phospho-alpha-D-ribose 1-diphosphate + ADP [RHEA:20109]

Not placed at a step:
Member: phosphopentomutase (EC 5.4.2.7). Genes: deoB (SAMN04488118_102356, A0A1G5PZW2)
  2-deoxy-alpha-D-ribose 1-phosphate = 2-deoxy-D-ribose 5-phosphate [RHEA:27658]
  alpha-D-ribose 1-phosphate = D-ribose 5-phosphate [RHEA:18793]
